Glycine, serine and threonine metabolism - Pseudoduganella plicata
KEGG pathway mpli00260
Organism: Pseudoduganella plicata (Prokaryotes > Bacteria > Betaproteobacteria > Pseudoduganella)
Derived from the reference map by orthology, which does not show that the pathway is active here.
Class: Metabolism > Amino acid metabolism

Serine is derived from 3-phospho-D-glycerate, an intermediate of glycolysis, and glycine is derived from serine. Threonine is an essential amino acid, which animals cannot synthesize. In bacteria and plants, threonine is derived from aspartate.

Threonine biosynthesis, aspartate => homoserine => threonine (module M00018, complete in this genome):
Step 1: L-Aspartate => 4-Phospho-L-aspartate. ATP + L-Aspartate <=> ADP + 4-Phospho-L-aspartate (R00480, EC 2.7.2.4). Catalysed by aspartate kinase: E1742_00025.
Step 2: 4-Phospho-L-aspartate => L-Aspartate 4-semialdehyde. L-Aspartate 4-semialdehyde + Orthophosphate + NADP+ <=> 4-Phospho-L-aspartate + NADPH + H+ (R02291, EC 1.2.1.11). Catalysed by aspartate-semialdehyde dehydrogenase: asd (E1742_08925).
Step 3: L-Aspartate 4-semialdehyde <=> L-Homoserine. L-Homoserine + NAD+ <=> L-Aspartate 4-semialdehyde + NADH + H+ (R01773, EC 1.1.1.3). Catalysed by homoserine dehydrogenase: E1742_08705. Alternatively: L-Homoserine + NADP+ <=> L-Aspartate 4-semialdehyde + NADPH + H+ (R01775, EC 1.1.1.3). Catalysed by homoserine dehydrogenase: E1742_08705.
Step 4: L-Homoserine => O-Phospho-L-homoserine. ATP + L-Homoserine <=> ADP + O-Phospho-L-homoserine (R01771, EC 2.7.1.39). Catalysed by homoserine kinase type II: E1742_20505.
Step 5: O-Phospho-L-homoserine => L-Threonine. O-Phospho-L-homoserine + H2O <=> L-Threonine + Orthophosphate (R01466, EC 4.2.3.1). Catalysed by threonine synthase: E1742_03330.

Serine biosynthesis, glycerate-3P => serine (module M00020, complete in this genome):
Step 1: 3-Phospho-D-glycerate <=> 3-Phosphonooxypyruvate. 3-Phospho-D-glycerate + NAD+ <=> 3-Phosphonooxypyruvate + NADH + H+ (R01513, EC 1.1.1.95). Catalysed by D-3-phosphoglycerate dehydrogenase / 2-oxoglutarate reductase: E1742_17190.
Step 2: 3-Phosphonooxypyruvate <=> O-Phospho-L-serine. O-Phospho-L-serine + 2-Oxoglutarate <=> 3-Phosphonooxypyruvate + L-Glutamate (R04173, EC 2.6.1.52). Catalysed by phosphoserine aminotransferase: serC (E1742_22930).
Step 3: O-Phospho-L-serine => L-Serine. O-Phospho-L-serine + H2O <=> L-Serine + Orthophosphate (R00582, EC 3.1.3.3). Catalysed by phosphoserine phosphatase: serB (E1742_01720).

Glycine cleavage system (module M00621, complete in this genome):
Step 1: Glycine + Lipoylprotein <=> [Protein]-S8-aminomethyldihydrolipoyllysine + CO2 (R03425, EC 1.4.4.2). Catalysed by glycine cleavage system P protein (glycine dehydrogenase): gcvP (E1742_05000).
Step 2: [Protein]-S8-aminomethyldihydrolipoyllysine + Tetrahydrofolate <=> Dihydrolipoylprotein + 5,10-Methylenetetrahydrofolate + Ammonia (R04125, EC 2.1.2.10). Catalysed by glycine cleavage system T protein (aminomethyltransferase): gcvT (E1742_04990).
Step 3: Dihydrolipoylprotein => Lipoylprotein. Dihydrolipoylprotein + NAD+ <=> Lipoylprotein + NADH + H+ (R03815, EC 1.8.1.4). Catalysed by dihydrolipoyl dehydrogenase: lpdA (E1742_08325), lpdA (E1742_10605), E1742_16975.
Step 4: From the substrate of step 2: Glycine + Tetrahydrofolate => Ammonia + 5,10-Methylenetetrahydrofolate. Glycine + Tetrahydrofolate + NAD+ <=> 5,10-Methylenetetrahydrofolate + Ammonia + CO2 + NADH + H+ (R01221, EC 1.4.1.27). Catalysed by glycine cleavage system P protein (glycine dehydrogenase): gcvP; dihydrolipoyl dehydrogenase: lpdA, E1742_16975; glycine cleavage system T protein (aminomethyltransferase): gcvT; glycine cleavage system H protein: gcvH (E1742_04995).

Cysteine biosynthesis, homocysteine + serine => cysteine (module M00338, complete in this genome):
Step 1: L-Serine + L-Homocysteine => L-Cystathionine. L-Serine + L-Homocysteine <=> L-Cystathionine + H2O (R01290, EC 4.2.1.22). Catalysed by cystathionine beta-synthase: E1742_01225.
Step 2: L-Cystathionine <=> L-Cysteine. L-Cystathionine + H2O <=> L-Cysteine + Ammonia + 2-Oxobutanoate (R01001, EC 4.4.1.1). Catalysed by cystathionine gamma-lyase: E1742_01220.

Further reactions:
* Glycine <=> L-Serine. 5,10-Methylenetetrahydrofolate + Glycine + H2O <=> Tetrahydrofolate + L-Serine (R00945, EC 2.1.2.1). Catalysed by glycine hydroxymethyltransferase: E1742_24225.
* L-Serine => Pyruvate. L-Serine <=> Pyruvate + Ammonia (R00220, EC 4.3.1.17, 4.3.1.19). Catalysed by L-serine dehydratase: E1742_03335; threonine dehydratase: ilvA (E1742_18985).
* L-Threonine <=> Glycine. L-Threonine <=> Glycine + Acetaldehyde (R00751, EC 4.1.2.48). Catalysed by threonine aldolase: ltaE (E1742_07870).
* Glycine <=> L-2-Amino-3-oxobutanoic acid. Acetyl-CoA + Glycine <=> CoA + L-2-Amino-3-oxobutanoic acid (R00371, EC 2.3.1.29). Catalysed by glycine C-acetyltransferase: kbl (E1742_03345).
* Aminoacetone => Methylglyoxal. Aminoacetone + H2O + Oxygen <=> Methylglyoxal + Ammonia + Hydrogen peroxide (R02529, EC 1.4.3.4). Catalysed by monoamine oxidase: E1742_19355.
* Glycine <=> Glyoxylate. Glycine + 2-Oxoglutarate <=> Glyoxylate + L-Glutamate (R00372, EC 2.6.1.44). Catalysed by alanine-glyoxylate transaminase / serine-glyoxylate transaminase / serine-pyruvate transaminase: E1742_24875.
* Glycine <=> L-Allothreonine. L-Allothreonine <=> Glycine + Acetaldehyde (R06171, EC 4.1.2.48). Catalysed by threonine aldolase: ltaE.
* L-Allothreonine => L-2-Amino-3-oxobutanoic acid. L-Allothreonine + NADP+ <=> L-2-Amino-3-oxobutanoic acid + NADPH + H+ (R10851, EC 1.1.1.381). Catalysed by 3-hydroxy acid dehydrogenase / malonic semialdehyde reductase: E1742_24220.
* L-Threonine => 2-Oxobutanoate. L-Threonine <=> 2-Oxobutanoate + Ammonia (R00996, EC 4.3.1.19). Catalysed by threonine dehydratase: ilvA.
* L-Serine <=> Hydroxypyruvate. L-Serine + Pyruvate <=> Hydroxypyruvate + L-Alanine (R00585, EC 2.6.1.51). Catalysed by alanine-glyoxylate transaminase / serine-glyoxylate transaminase / serine-pyruvate transaminase: E1742_24875.
* L-Serine <=> Glycine. L-Serine + Glyoxylate <=> Hydroxypyruvate + Glycine (R00588, EC 2.6.1.45). Catalysed by alanine-glyoxylate transaminase / serine-glyoxylate transaminase / serine-pyruvate transaminase: E1742_24875.
* L-Serine <=> D-Serine (R00589, EC 5.1.1.10). Catalysed by amino-acid racemase: E1742_23595.
* D-Serine <=> Pyruvate. D-Serine <=> Pyruvate + Ammonia (R00221, EC 4.3.1.18). Catalysed by D-serine dehydratase: E1742_15390.
* L-Serine => L-Cysteine. L-Serine + Hydrogen sulfide <=> L-Cysteine + H2O (R00891, EC 4.2.1.22). Catalysed by cystathionine beta-synthase: E1742_01225.
* L-Serine => Phosphatidylserine. CDP-diacylglycerol + L-Serine <=> CMP + Phosphatidylserine (R01800, EC 2.7.8.8). Catalysed by CDP-diacylglycerol---serine O-phosphatidyltransferase: pssA (E1742_07790), pssA (E1742_17580).
* L-Serine => L-Tryptophan. L-Serine + Indoleglycerol phosphate <=> L-Tryptophan + D-Glyceraldehyde 3-phosphate + H2O (R02722, EC 4.2.1.20). Catalysed by tryptophan synthase alpha chain: E1742_08900; tryptophan synthase beta chain: trpB (E1742_08905).
* D-Glycerate <=> Hydroxypyruvate. D-Glycerate + NAD+ <=> Hydroxypyruvate + NADH + H+ (R01388, EC 1.1.1.29, 1.1.1.81). Catalysed by glycerate dehydrogenase: E1742_00460; glyoxylate/hydroxypyruvate reductase: E1742_16545.
* D-Glycerate <=> Hydroxypyruvate. D-Glycerate + NADP+ <=> Hydroxypyruvate + NADPH + H+ (R01392, EC 1.1.1.79, 1.1.1.81). Catalysed by glyoxylate/hydroxypyruvate reductase: E1742_16545.
* D-Glycerate => 2-Phospho-D-glycerate. D-Glycerate + ATP <=> 2-Phospho-D-glycerate + ADP (R08572, EC 2.7.1.165). Catalysed by glycerate 2-kinase: E1742_09265.
* 2-Phospho-D-glycerate <=> 3-Phospho-D-glycerate (R01518, EC 5.4.2.11). Catalysed by 2,3-bisphosphoglycerate-dependent phosphoglycerate mutase: gpmA (E1742_17870); 2,3-bisphosphoglycerate-dependent phosphoglycerate mutase: E1742_20375.

Modules complete in this genome:
* Serine biosynthesis, glycerate-3P => serine (M00020)
* Cysteine biosynthesis, homocysteine + serine => cysteine (M00338)
* Threonine biosynthesis, aspartate => homoserine => threonine (M00018)
* Glycine cleavage system (M00621)
